2-deoxy-D-ribose 1-phosphate degradation in Chelonia mydas

Class: Carbohydrate degradation. Proteins placed by automatic annotation (unreviewed entries).

Sub-pathway: D-glyceraldehyde 3-phosphate and acetaldehyde from 2-deoxy-alpha-D-ribose 1-phosphate
Step 2 of 2: deoxyribose-phosphate aldolase (EC 4.1.2.4). Genes: UY3_07785 (M7BHE8)
  2-deoxy-D-ribose 5-phosphate = D-glyceraldehyde 3-phosphate + acetaldehyde [RHEA:12821]
